# Terpenoid backbone biosynthesis - Paenarthrobacter aurescens
KEGG pathway aau00900
Organism: Paenarthrobacter aurescens (Prokaryotes > Bacteria > Actinomycetota > Paenarthrobacter)
The steps and any description are KEGG's general ones. This genome's genes are matched to them by orthology.
Class: Metabolism > Metabolism of terpenoids and polyketides

Terpenoids, also known as isoprenoids, are a large class of natural products consisting of isoprene (C5) units. There are two biosynthetic pathways, the mevalonate pathway and the non-mevalonate pathway or the MEP/DOXP pathway, for the terpenoid building blocks: isopentenyl diphosphate (IPP) and dimethylallyl diphosphate (DMAPP). The action of prenyltransferases then generates higher-order building blocks: geranyl diphosphate (GPP), farsenyl diphosphate (FPP), and geranylgeranyl diphosphate (GGPP), which are the precursors of monoterpenoids (C10), sesquiterpenoids (C15), and diterpenoids (C20), respectively. Condensation of these building blocks gives rise to the precursors of sterols (C30) and carotenoids (C40). The MEP/DOXP pathway is absent in higher animals and fungi, but in green plants the MEP/DOXP and mevalonate pathways co-exist in separate cellular compartments. The MEP/DOXP pathway, operating in the plastids, is responsible for the formation of essential oil monoterpenes and linalyl acetate, some sesquiterpenes, diterpenes, and carotenoids and phytol. The mevalonate pathway, operating in the cytosol, gives rise to triterpenes, sterols, and most sesquiterpenes.

[C10-C20 isoprenoid biosynthesis, bacteria (module M00364, complete in this genome)]
(1) Dimethylallyl diphosphate + Isopentenyl diphosphate => Geranyl diphosphate. Dimethylallyl diphosphate + Isopentenyl diphosphate <=> Diphosphate + Geranyl diphosphate (R01658, EC 2.5.1.1). Catalysed by geranylgeranyl diphosphate synthase, type I: AAur_1697; geranylgeranyl diphosphate synthase, type II: AAur_0320.
(2) Geranyl diphosphate + Isopentenyl diphosphate => trans,trans-Farnesyl diphosphate. Geranyl diphosphate + Isopentenyl diphosphate <=> Diphosphate + trans,trans-Farnesyl diphosphate (R02003, EC 2.5.1.10). Catalysed by geranylgeranyl diphosphate synthase, type I: AAur_1697; geranylgeranyl diphosphate synthase, type II: AAur_0320.
(3) trans,trans-Farnesyl diphosphate + Isopentenyl diphosphate => Geranylgeranyl diphosphate. trans,trans-Farnesyl diphosphate + Isopentenyl diphosphate <=> Diphosphate + Geranylgeranyl diphosphate (R02061, EC 2.5.1.29). Catalysed by geranylgeranyl diphosphate synthase, type I: AAur_1697; geranylgeranyl diphosphate synthase, type II: AAur_0320.

[C5 isoprenoid biosynthesis, non-mevalonate pathway (module M00096, partly present)]
(1) D-Glyceraldehyde 3-phosphate + Pyruvate <=> 1-Deoxy-D-xylulose 5-phosphate. Pyruvate + D-Glyceraldehyde 3-phosphate <=> 1-Deoxy-D-xylulose 5-phosphate + CO2 (R05636, EC 2.2.1.7). Catalysed by 1-deoxy-D-xylulose-5-phosphate synthase: dxs (AAur_1790).
(2) 1-Deoxy-D-xylulose 5-phosphate => 2-C-Methyl-D-erythritol 4-phosphate. 2-C-Methyl-D-erythritol 4-phosphate + NADP+ <=> 1-Deoxy-D-xylulose 5-phosphate + NADPH + H+ (R05688, EC 1.1.1.267). Catalysed by 1-deoxy-D-xylulose-5-phosphate reductoisomerase: dxr (AAur_1543).
(3) 2-C-Methyl-D-erythritol 4-phosphate => 4-(Cytidine 5'-diphospho)-2-C-methyl-D-erythritol. 2-C-Methyl-D-erythritol 4-phosphate + CTP <=> 4-(Cytidine 5'-diphospho)-2-C-methyl-D-erythritol + Diphosphate (R05633, EC 2.7.7.60). Catalysed by 2-C-methyl-D-erythritol 4-phosphate cytidylyltransferase: ispD (AAur_0898).
(4) 4-(Cytidine 5'-diphospho)-2-C-methyl-D-erythritol => 2-Phospho-4-(cytidine 5'-diphospho)-2-C-methyl-D-erythritol. 4-(Cytidine 5'-diphospho)-2-C-methyl-D-erythritol + ATP <=> 2-Phospho-4-(cytidine 5'-diphospho)-2-C-methyl-D-erythritol + ADP (R05634, EC 2.7.1.148). Catalysed by 4-diphosphocytidyl-2-C-methyl-D-erythritol kinase: ispE (AAur_1338).
(5) 2-Phospho-4-(cytidine 5'-diphospho)-2-C-methyl-D-erythritol => 2-C-Methyl-D-erythritol 2,4-cyclodiphosphate. 2-Phospho-4-(cytidine 5'-diphospho)-2-C-methyl-D-erythritol <=> 2-C-Methyl-D-erythritol 2,4-cyclodiphosphate + CMP (R05637, EC 4.6.1.12). Catalysed by 2-C-methyl-D-erythritol 2,4-cyclodiphosphate synthase: ispF (AAur_0899).
(6) 2-C-Methyl-D-erythritol 2,4-cyclodiphosphate => 1-Hydroxy-2-methyl-2-butenyl 4-diphosphate. 2-C-Methyl-D-erythritol 2,4-cyclodiphosphate + 2 Reduced ferredoxin <=> 1-Hydroxy-2-methyl-2-butenyl 4-diphosphate + H2O + 2 Oxidized ferredoxin (R08689, EC 1.17.7.1). Catalysed by (E)-4-hydroxy-3-methylbut-2-enyl-diphosphate synthase: ispG (AAur_1546). Alternatively: 1-Hydroxy-2-methyl-2-butenyl 4-diphosphate + H2O + Oxidized flavodoxin <=> 2-C-Methyl-D-erythritol 2,4-cyclodiphosphate + Reduced flavodoxin (R10859, EC 1.17.7.3). Catalysed by (E)-4-hydroxy-3-methylbut-2-enyl-diphosphate synthase: ispG.
(7) 1-Hydroxy-2-methyl-2-butenyl 4-diphosphate => Isopentenyl diphosphate. Reaction R05884. No gene is listed for this step.
(8) Isopentenyl diphosphate <=> Dimethylallyl diphosphate (R01123, EC 5.3.3.2). Catalysed by isopentenyl-diphosphate Delta-isomerase: idi (AAur_0321).

[Further reactions]
* Acetyl-CoA <=> Acetoacetyl-CoA. 2 Acetyl-CoA <=> CoA + Acetoacetyl-CoA (R00238, EC 2.3.1.9). Catalysed by acetyl-CoA C-acetyltransferase: AAur_0470, AAur_1278, AAur_2112, AAur_2140, AAur_2958.
* Geranyl diphosphate + Isopentenyl diphosphate => 2-cis,6-trans-Farnesyl diphosphate. Geranyl diphosphate + Isopentenyl diphosphate <=> 2-cis,6-trans-Farnesyl diphosphate + Diphosphate (R08528, EC 2.5.1.68). Catalysed by short-chain Z-isoprenyl diphosphate synthase: uppS (AAur_1291).
* trans,trans-Farnesyl diphosphate => di-trans,poly-cis-Undecaprenyl diphosphate. trans,trans-Farnesyl diphosphate + 8 Isopentenyl diphosphate <=> di-trans,poly-cis-Undecaprenyl diphosphate + 8 Diphosphate (R06447, EC 2.5.1.31). Catalysed by undecaprenyl diphosphate synthase: uppS (AAur_2223).

[Compounds on the reference map, across all species]
Pyruvate; Acetyl-CoA; D-Glyceraldehyde 3-phosphate; Isopentenyl diphosphate; Dimethylallyl diphosphate; Acetoacetyl-CoA; Geranyl diphosphate; Geranylgeranyl diphosphate; (S)-3-Hydroxy-3-methylglutaryl-CoA; (R)-Mevalonate; trans,trans-Farnesyl diphosphate; (R)-5-Phosphomevalonate; (2E,6E)-Farnesol; (R)-5-Diphosphomevalonate; all-trans-Hexaprenyl diphosphate; cis-1,4-Polyisoprene; 2-trans,6-trans-Farnesal; all-trans-Nonaprenyl diphosphate; all-trans-Octaprenyl diphosphate; all-trans-Heptaprenyl diphosphate; all-trans-Pentaprenyl diphosphate; Protein C-terminal S-farnesyl-L-cysteine; di-trans,poly-cis-Undecaprenyl diphosphate; Protein C-terminal S-farnesyl-L-cysteine methyl ester; Phytyl diphosphate; ditrans,polycis-Polyprenyl diphosphate; Polyprenol; 2-C-Methyl-D-erythritol 4-phosphate; 4-(Cytidine 5'-diphospho)-2-C-methyl-D-erythritol; 2-Phospho-4-(cytidine 5'-diphospho)-2-C-methyl-D-erythritol; 1-Deoxy-D-xylulose 5-phosphate; 2-C-Methyl-D-erythritol 2,4-cyclodiphosphate; 1-Hydroxy-2-methyl-2-butenyl 4-diphosphate; Isoprene; 2-cis,6-trans-Farnesyl diphosphate; all-trans-Decaprenyl diphosphate; trans,octacis-Decaprenyl diphosphate; Farnesylcysteine; 2-cis,6-cis-Farnesyl diphosphate; tritrans,heptacis-Undecaprenyl diphosphate; trans,polycis-Polyprenyl diphosphate; S-Farnesyl protein; trans,trans-Farnesyl phosphate; Isopentenyl phosphate; (R)-Mevalonate 3-phosphate; (R)-Mevalonate 3,5-bisphosphate; trans-Anhydromevalonate 5-phosphate

[Modules complete in this genome]
* C10-C20 isoprenoid biosynthesis, bacteria (M00364)
* C10-C20 isoprenoid biosynthesis, archaea (M00365)

[Related pathways]
* Glycolysis / Gluconeogenesis; Ubiquinone and other terpenoid-quinone biosynthesis; Cysteine and methionine metabolism
